One subsystem of ecModel_batch (Yeast-Species-GEMs, ec_Saccharomyces_cerevisiae_GEM), a genome-scale metabolic model of Saccharomyces cerevisiae S288C: 1191 reactions and 42 genes (part 5 of 11).

528. TAG lipase (1-16:1, 2-16:1, 3-18:0), lipid particle (No4)
   2.2584e-05 prot_Q12043 [cytoplasm] + pmet_r_3270 [lipid particle] → H+ [lipid particle] + stearate [lipid particle] + diglyceride (1-16:1, 2-16:1) [lipid particle]
   Genes: TGL5

529. TAG lipase (1-16:1, 2-16:1, 3-18:1), lipid particle (arm)
   triglyceride (1-16:1, 2-16:1, 3-18:1) + H2O → pmet_r_3271  (lipid particle)
   Genes: LDH1 or TGL4 or TGL3 or TGL5

530. TAG lipase (1-16:1, 2-16:1, 3-18:1), lipid particle (No1)
   2.2584e-05 prot_P38139 [cytoplasm] + pmet_r_3271 [lipid particle] → H+ [lipid particle] + oleate [lipid particle] + diglyceride (1-16:1, 2-16:1) [lipid particle]
   Genes: LDH1

531. TAG lipase (1-16:1, 2-16:1, 3-18:1), lipid particle (No2)
   2.2584e-05 prot_P36165 [cytoplasm] + pmet_r_3271 [lipid particle] → H+ [lipid particle] + oleate [lipid particle] + diglyceride (1-16:1, 2-16:1) [lipid particle]
   Genes: TGL4

532. TAG lipase (1-16:1, 2-16:1, 3-18:1), lipid particle (No3)
   2.2584e-05 prot_P40308 [cytoplasm] + pmet_r_3271 [lipid particle] → H+ [lipid particle] + oleate [lipid particle] + diglyceride (1-16:1, 2-16:1) [lipid particle]
   Genes: TGL3

533. TAG lipase (1-16:1, 2-16:1, 3-18:1), lipid particle (No4)
   2.2584e-05 prot_Q12043 [cytoplasm] + pmet_r_3271 [lipid particle] → H+ [lipid particle] + oleate [lipid particle] + diglyceride (1-16:1, 2-16:1) [lipid particle]
   Genes: TGL5

534. TAG lipase (1-18:0, 2-16:1, 3-16:0), lipid particle (arm)
   triglyceride (1-18:0, 2-16:1, 3-16:0) + H2O → pmet_r_3272  (lipid particle)
   Genes: LDH1 or TGL4 or TGL3 or TGL5

535. TAG lipase (1-18:0, 2-16:1, 3-16:0), lipid particle (No1)
   2.2584e-05 prot_P38139 [cytoplasm] + pmet_r_3272 [lipid particle] → H+ [lipid particle] + palmitate [lipid particle] + diglyceride (1-18:0, 2-16:1) [lipid particle]
   Genes: LDH1

536. TAG lipase (1-18:0, 2-16:1, 3-16:0), lipid particle (No2)
   2.2584e-05 prot_P36165 [cytoplasm] + pmet_r_3272 [lipid particle] → H+ [lipid particle] + palmitate [lipid particle] + diglyceride (1-18:0, 2-16:1) [lipid particle]
   Genes: TGL4

537. TAG lipase (1-18:0, 2-16:1, 3-16:0), lipid particle (No3)
   2.2584e-05 prot_P40308 [cytoplasm] + pmet_r_3272 [lipid particle] → H+ [lipid particle] + palmitate [lipid particle] + diglyceride (1-18:0, 2-16:1) [lipid particle]
   Genes: TGL3

538. TAG lipase (1-18:0, 2-16:1, 3-16:0), lipid particle (No4)
   2.2584e-05 prot_Q12043 [cytoplasm] + pmet_r_3272 [lipid particle] → H+ [lipid particle] + palmitate [lipid particle] + diglyceride (1-18:0, 2-16:1) [lipid particle]
   Genes: TGL5

539. TAG lipase (1-18:0, 2-16:1, 3-16:1), lipid particle (arm)
   triglyceride (1-18:0, 2-16:1, 3-16:1) + H2O → pmet_r_3273  (lipid particle)
   Genes: LDH1 or TGL4 or TGL3 or TGL5

540. TAG lipase (1-18:0, 2-16:1, 3-16:1), lipid particle (No1)
   2.2584e-05 prot_P38139 [cytoplasm] + pmet_r_3273 [lipid particle] → H+ [lipid particle] + palmitoleate [lipid particle] + diglyceride (1-18:0, 2-16:1) [lipid particle]
   Genes: LDH1

541. TAG lipase (1-18:0, 2-16:1, 3-16:1), lipid particle (No2)
   2.2584e-05 prot_P36165 [cytoplasm] + pmet_r_3273 [lipid particle] → H+ [lipid particle] + palmitoleate [lipid particle] + diglyceride (1-18:0, 2-16:1) [lipid particle]
   Genes: TGL4

542. TAG lipase (1-18:0, 2-16:1, 3-16:1), lipid particle (No3)
   2.2584e-05 prot_P40308 [cytoplasm] + pmet_r_3273 [lipid particle] → H+ [lipid particle] + palmitoleate [lipid particle] + diglyceride (1-18:0, 2-16:1) [lipid particle]
   Genes: TGL3

543. TAG lipase (1-18:0, 2-16:1, 3-16:1), lipid particle (No4)
   2.2584e-05 prot_Q12043 [cytoplasm] + pmet_r_3273 [lipid particle] → H+ [lipid particle] + palmitoleate [lipid particle] + diglyceride (1-18:0, 2-16:1) [lipid particle]
   Genes: TGL5

544. TAG lipase (1-18:0, 2-16:1, 3-18:0), lipid particle (arm)
   triglyceride (1-18:0, 2-16:1, 3-18:0) + H2O → pmet_r_3274  (lipid particle)
   Genes: LDH1 or TGL4 or TGL3 or TGL5

545. TAG lipase (1-18:0, 2-16:1, 3-18:0), lipid particle (No1)
   2.2584e-05 prot_P38139 [cytoplasm] + pmet_r_3274 [lipid particle] → H+ [lipid particle] + stearate [lipid particle] + diglyceride (1-18:0, 2-16:1) [lipid particle]
   Genes: LDH1

546. TAG lipase (1-18:0, 2-16:1, 3-18:0), lipid particle (No2)
   2.2584e-05 prot_P36165 [cytoplasm] + pmet_r_3274 [lipid particle] → H+ [lipid particle] + stearate [lipid particle] + diglyceride (1-18:0, 2-16:1) [lipid particle]
   Genes: TGL4

547. TAG lipase (1-18:0, 2-16:1, 3-18:0), lipid particle (No3)
   2.2584e-05 prot_P40308 [cytoplasm] + pmet_r_3274 [lipid particle] → H+ [lipid particle] + stearate [lipid particle] + diglyceride (1-18:0, 2-16:1) [lipid particle]
   Genes: TGL3

548. TAG lipase (1-18:0, 2-16:1, 3-18:0), lipid particle (No4)
   2.2584e-05 prot_Q12043 [cytoplasm] + pmet_r_3274 [lipid particle] → H+ [lipid particle] + stearate [lipid particle] + diglyceride (1-18:0, 2-16:1) [lipid particle]
   Genes: TGL5

549. TAG lipase (1-18:0, 2-16:1, 3-18:1), lipid particle (arm)
   triglyceride (1-18:0, 2-16:1, 3-18:1) + H2O → pmet_r_3275  (lipid particle)
   Genes: LDH1 or TGL4 or TGL3 or TGL5

550. TAG lipase (1-18:0, 2-16:1, 3-18:1), lipid particle (No1)
   2.2584e-05 prot_P38139 [cytoplasm] + pmet_r_3275 [lipid particle] → H+ [lipid particle] + oleate [lipid particle] + diglyceride (1-18:0, 2-16:1) [lipid particle]
   Genes: LDH1

551. TAG lipase (1-18:0, 2-16:1, 3-18:1), lipid particle (No2)
   2.2584e-05 prot_P36165 [cytoplasm] + pmet_r_3275 [lipid particle] → H+ [lipid particle] + oleate [lipid particle] + diglyceride (1-18:0, 2-16:1) [lipid particle]
   Genes: TGL4

552. TAG lipase (1-18:0, 2-16:1, 3-18:1), lipid particle (No3)
   2.2584e-05 prot_P40308 [cytoplasm] + pmet_r_3275 [lipid particle] → H+ [lipid particle] + oleate [lipid particle] + diglyceride (1-18:0, 2-16:1) [lipid particle]
   Genes: TGL3

553. TAG lipase (1-18:0, 2-16:1, 3-18:1), lipid particle (No4)
   2.2584e-05 prot_Q12043 [cytoplasm] + pmet_r_3275 [lipid particle] → H+ [lipid particle] + oleate [lipid particle] + diglyceride (1-18:0, 2-16:1) [lipid particle]
   Genes: TGL5

554. TAG lipase (1-18:1, 2-16:1, 3-16:0), lipid particle (arm)
   triglyceride (1-18:1, 2-16:1, 3-16:0) + H2O → pmet_r_3276  (lipid particle)
   Genes: LDH1 or TGL4 or TGL3 or TGL5

555. TAG lipase (1-18:1, 2-16:1, 3-16:0), lipid particle (No1)
   2.2584e-05 prot_P38139 [cytoplasm] + pmet_r_3276 [lipid particle] → H+ [lipid particle] + palmitate [lipid particle] + diglyceride (1-18:1, 2-16:1) [lipid particle]
   Genes: LDH1

556. TAG lipase (1-18:1, 2-16:1, 3-16:0), lipid particle (No2)
   2.2584e-05 prot_P36165 [cytoplasm] + pmet_r_3276 [lipid particle] → H+ [lipid particle] + palmitate [lipid particle] + diglyceride (1-18:1, 2-16:1) [lipid particle]
   Genes: TGL4

557. TAG lipase (1-18:1, 2-16:1, 3-16:0), lipid particle (No3)
   2.2584e-05 prot_P40308 [cytoplasm] + pmet_r_3276 [lipid particle] → H+ [lipid particle] + palmitate [lipid particle] + diglyceride (1-18:1, 2-16:1) [lipid particle]
   Genes: TGL3

558. TAG lipase (1-18:1, 2-16:1, 3-16:0), lipid particle (No4)
   2.2584e-05 prot_Q12043 [cytoplasm] + pmet_r_3276 [lipid particle] → H+ [lipid particle] + palmitate [lipid particle] + diglyceride (1-18:1, 2-16:1) [lipid particle]
   Genes: TGL5

559. TAG lipase (1-18:1, 2-16:1, 3-16:1), lipid particle (arm)
   triglyceride (1-18:1, 2-16:1, 3-16:1) + H2O → pmet_r_3277  (lipid particle)
   Genes: LDH1 or TGL4 or TGL3 or TGL5

560. TAG lipase (1-18:1, 2-16:1, 3-16:1), lipid particle (No1)
   2.2584e-05 prot_P38139 [cytoplasm] + pmet_r_3277 [lipid particle] → H+ [lipid particle] + palmitoleate [lipid particle] + diglyceride (1-18:1, 2-16:1) [lipid particle]
   Genes: LDH1

561. TAG lipase (1-18:1, 2-16:1, 3-16:1), lipid particle (No2)
   2.2584e-05 prot_P36165 [cytoplasm] + pmet_r_3277 [lipid particle] → H+ [lipid particle] + palmitoleate [lipid particle] + diglyceride (1-18:1, 2-16:1) [lipid particle]
   Genes: TGL4

562. TAG lipase (1-18:1, 2-16:1, 3-16:1), lipid particle (No3)
   2.2584e-05 prot_P40308 [cytoplasm] + pmet_r_3277 [lipid particle] → H+ [lipid particle] + palmitoleate [lipid particle] + diglyceride (1-18:1, 2-16:1) [lipid particle]
   Genes: TGL3

563. TAG lipase (1-18:1, 2-16:1, 3-16:1), lipid particle (No4)
   2.2584e-05 prot_Q12043 [cytoplasm] + pmet_r_3277 [lipid particle] → H+ [lipid particle] + palmitoleate [lipid particle] + diglyceride (1-18:1, 2-16:1) [lipid particle]
   Genes: TGL5

564. TAG lipase (1-18:1, 2-16:1, 3-18:0), lipid particle (arm)
   triglyceride (1-18:1, 2-16:1, 3-18:0) + H2O → pmet_r_3278  (lipid particle)
   Genes: LDH1 or TGL4 or TGL3 or TGL5

565. TAG lipase (1-18:1, 2-16:1, 3-18:0), lipid particle (No1)
   2.2584e-05 prot_P38139 [cytoplasm] + pmet_r_3278 [lipid particle] → H+ [lipid particle] + stearate [lipid particle] + diglyceride (1-18:1, 2-16:1) [lipid particle]
   Genes: LDH1

566. TAG lipase (1-18:1, 2-16:1, 3-18:0), lipid particle (No2)
   2.2584e-05 prot_P36165 [cytoplasm] + pmet_r_3278 [lipid particle] → H+ [lipid particle] + stearate [lipid particle] + diglyceride (1-18:1, 2-16:1) [lipid particle]
   Genes: TGL4

567. TAG lipase (1-18:1, 2-16:1, 3-18:0), lipid particle (No3)
   2.2584e-05 prot_P40308 [cytoplasm] + pmet_r_3278 [lipid particle] → H+ [lipid particle] + stearate [lipid particle] + diglyceride (1-18:1, 2-16:1) [lipid particle]
   Genes: TGL3

568. TAG lipase (1-18:1, 2-16:1, 3-18:0), lipid particle (No4)
   2.2584e-05 prot_Q12043 [cytoplasm] + pmet_r_3278 [lipid particle] → H+ [lipid particle] + stearate [lipid particle] + diglyceride (1-18:1, 2-16:1) [lipid particle]
   Genes: TGL5

569. TAG lipase (1-18:1, 2-16:1, 3-18:1), lipid particle (arm)
   triglyceride (1-18:1, 2-16:1, 3-18:1) + H2O → pmet_r_3279  (lipid particle)
   Genes: LDH1 or TGL4 or TGL3 or TGL5

570. TAG lipase (1-18:1, 2-16:1, 3-18:1), lipid particle (No1)
   2.2584e-05 prot_P38139 [cytoplasm] + pmet_r_3279 [lipid particle] → H+ [lipid particle] + oleate [lipid particle] + diglyceride (1-18:1, 2-16:1) [lipid particle]
   Genes: LDH1

571. TAG lipase (1-18:1, 2-16:1, 3-18:1), lipid particle (No2)
   2.2584e-05 prot_P36165 [cytoplasm] + pmet_r_3279 [lipid particle] → H+ [lipid particle] + oleate [lipid particle] + diglyceride (1-18:1, 2-16:1) [lipid particle]
   Genes: TGL4

572. TAG lipase (1-18:1, 2-16:1, 3-18:1), lipid particle (No3)
   2.2584e-05 prot_P40308 [cytoplasm] + pmet_r_3279 [lipid particle] → H+ [lipid particle] + oleate [lipid particle] + diglyceride (1-18:1, 2-16:1) [lipid particle]
   Genes: TGL3

573. TAG lipase (1-18:1, 2-16:1, 3-18:1), lipid particle (No4)
   2.2584e-05 prot_Q12043 [cytoplasm] + pmet_r_3279 [lipid particle] → H+ [lipid particle] + oleate [lipid particle] + diglyceride (1-18:1, 2-16:1) [lipid particle]
   Genes: TGL5

574. TAG lipase (1-16:0, 2-18:1, 3-16:0), lipid particle (arm)
   triglyceride (1-16:0, 2-18:1, 3-16:0) + H2O → pmet_r_3280  (lipid particle)
   Genes: LDH1 or TGL4 or TGL3 or TGL5

575. TAG lipase (1-16:0, 2-18:1, 3-16:0), lipid particle (No1)
   2.2584e-05 prot_P38139 [cytoplasm] + pmet_r_3280 [lipid particle] → H+ [lipid particle] + palmitate [lipid particle] + diglyceride (1-16:0, 2-18:1) [lipid particle]
   Genes: LDH1

576. TAG lipase (1-16:0, 2-18:1, 3-16:0), lipid particle (No2)
   2.2584e-05 prot_P36165 [cytoplasm] + pmet_r_3280 [lipid particle] → H+ [lipid particle] + palmitate [lipid particle] + diglyceride (1-16:0, 2-18:1) [lipid particle]
   Genes: TGL4

577. TAG lipase (1-16:0, 2-18:1, 3-16:0), lipid particle (No3)
   2.2584e-05 prot_P40308 [cytoplasm] + pmet_r_3280 [lipid particle] → H+ [lipid particle] + palmitate [lipid particle] + diglyceride (1-16:0, 2-18:1) [lipid particle]
   Genes: TGL3

578. TAG lipase (1-16:0, 2-18:1, 3-16:0), lipid particle (No4)
   2.2584e-05 prot_Q12043 [cytoplasm] + pmet_r_3280 [lipid particle] → H+ [lipid particle] + palmitate [lipid particle] + diglyceride (1-16:0, 2-18:1) [lipid particle]
   Genes: TGL5

579. TAG lipase (1-16:0, 2-18:1, 3-16:1), lipid particle (arm)
   triglyceride (1-16:0, 2-18:1, 3-16:1) + H2O → pmet_r_3281  (lipid particle)
   Genes: LDH1 or TGL4 or TGL3 or TGL5

580. TAG lipase (1-16:0, 2-18:1, 3-16:1), lipid particle (No1)
   2.2584e-05 prot_P38139 [cytoplasm] + pmet_r_3281 [lipid particle] → H+ [lipid particle] + palmitoleate [lipid particle] + diglyceride (1-16:0, 2-18:1) [lipid particle]
   Genes: LDH1

581. TAG lipase (1-16:0, 2-18:1, 3-16:1), lipid particle (No2)
   2.2584e-05 prot_P36165 [cytoplasm] + pmet_r_3281 [lipid particle] → H+ [lipid particle] + palmitoleate [lipid particle] + diglyceride (1-16:0, 2-18:1) [lipid particle]
   Genes: TGL4

582. TAG lipase (1-16:0, 2-18:1, 3-16:1), lipid particle (No3)
   2.2584e-05 prot_P40308 [cytoplasm] + pmet_r_3281 [lipid particle] → H+ [lipid particle] + palmitoleate [lipid particle] + diglyceride (1-16:0, 2-18:1) [lipid particle]
   Genes: TGL3

583. TAG lipase (1-16:0, 2-18:1, 3-16:1), lipid particle (No4)
   2.2584e-05 prot_Q12043 [cytoplasm] + pmet_r_3281 [lipid particle] → H+ [lipid particle] + palmitoleate [lipid particle] + diglyceride (1-16:0, 2-18:1) [lipid particle]
   Genes: TGL5

584. TAG lipase (1-16:0, 2-18:1, 3-18:0), lipid particle (arm)
   triglyceride (1-16:0, 2-18:1, 3-18:0) + H2O → pmet_r_3282  (lipid particle)
   Genes: LDH1 or TGL4 or TGL3 or TGL5

585. TAG lipase (1-16:0, 2-18:1, 3-18:0), lipid particle (No1)
   2.2584e-05 prot_P38139 [cytoplasm] + pmet_r_3282 [lipid particle] → H+ [lipid particle] + stearate [lipid particle] + diglyceride (1-16:0, 2-18:1) [lipid particle]
   Genes: LDH1

586. TAG lipase (1-16:0, 2-18:1, 3-18:0), lipid particle (No2)
   2.2584e-05 prot_P36165 [cytoplasm] + pmet_r_3282 [lipid particle] → H+ [lipid particle] + stearate [lipid particle] + diglyceride (1-16:0, 2-18:1) [lipid particle]
   Genes: TGL4

587. TAG lipase (1-16:0, 2-18:1, 3-18:0), lipid particle (No3)
   2.2584e-05 prot_P40308 [cytoplasm] + pmet_r_3282 [lipid particle] → H+ [lipid particle] + stearate [lipid particle] + diglyceride (1-16:0, 2-18:1) [lipid particle]
   Genes: TGL3

588. TAG lipase (1-16:0, 2-18:1, 3-18:0), lipid particle (No4)
   2.2584e-05 prot_Q12043 [cytoplasm] + pmet_r_3282 [lipid particle] → H+ [lipid particle] + stearate [lipid particle] + diglyceride (1-16:0, 2-18:1) [lipid particle]
   Genes: TGL5

589. TAG lipase (1-16:0, 2-18:1, 3-18:1), lipid particle (arm)
   triglyceride (1-16:0, 2-18:1, 3-18:1) + H2O → pmet_r_3283  (lipid particle)
   Genes: LDH1 or TGL4 or TGL3 or TGL5

590. TAG lipase (1-16:0, 2-18:1, 3-18:1), lipid particle (No1)
   2.2584e-05 prot_P38139 [cytoplasm] + pmet_r_3283 [lipid particle] → H+ [lipid particle] + oleate [lipid particle] + diglyceride (1-16:0, 2-18:1) [lipid particle]
   Genes: LDH1

591. TAG lipase (1-16:0, 2-18:1, 3-18:1), lipid particle (No2)
   2.2584e-05 prot_P36165 [cytoplasm] + pmet_r_3283 [lipid particle] → H+ [lipid particle] + oleate [lipid particle] + diglyceride (1-16:0, 2-18:1) [lipid particle]
   Genes: TGL4

592. TAG lipase (1-16:0, 2-18:1, 3-18:1), lipid particle (No3)
   2.2584e-05 prot_P40308 [cytoplasm] + pmet_r_3283 [lipid particle] → H+ [lipid particle] + oleate [lipid particle] + diglyceride (1-16:0, 2-18:1) [lipid particle]
   Genes: TGL3

593. TAG lipase (1-16:0, 2-18:1, 3-18:1), lipid particle (No4)
   2.2584e-05 prot_Q12043 [cytoplasm] + pmet_r_3283 [lipid particle] → H+ [lipid particle] + oleate [lipid particle] + diglyceride (1-16:0, 2-18:1) [lipid particle]
   Genes: TGL5

594. TAG lipase (1-16:1, 2-18:1, 3-16:0), lipid particle (arm)
   triglyceride (1-16:1, 2-18:1, 3-16:0) + H2O → pmet_r_3284  (lipid particle)
   Genes: LDH1 or TGL4 or TGL3 or TGL5

595. TAG lipase (1-16:1, 2-18:1, 3-16:0), lipid particle (No1)
   2.2584e-05 prot_P38139 [cytoplasm] + pmet_r_3284 [lipid particle] → H+ [lipid particle] + palmitate [lipid particle] + diglyceride (1-16:1, 2-18:1) [lipid particle]
   Genes: LDH1

596. TAG lipase (1-16:1, 2-18:1, 3-16:0), lipid particle (No2)
   2.2584e-05 prot_P36165 [cytoplasm] + pmet_r_3284 [lipid particle] → H+ [lipid particle] + palmitate [lipid particle] + diglyceride (1-16:1, 2-18:1) [lipid particle]
   Genes: TGL4

597. TAG lipase (1-16:1, 2-18:1, 3-16:0), lipid particle (No3)
   2.2584e-05 prot_P40308 [cytoplasm] + pmet_r_3284 [lipid particle] → H+ [lipid particle] + palmitate [lipid particle] + diglyceride (1-16:1, 2-18:1) [lipid particle]
   Genes: TGL3

598. TAG lipase (1-16:1, 2-18:1, 3-16:0), lipid particle (No4)
   2.2584e-05 prot_Q12043 [cytoplasm] + pmet_r_3284 [lipid particle] → H+ [lipid particle] + palmitate [lipid particle] + diglyceride (1-16:1, 2-18:1) [lipid particle]
   Genes: TGL5

599. TAG lipase (1-16:1, 2-18:1, 3-16:1), lipid particle (arm)
   triglyceride (1-16:1, 2-18:1, 3-16:1) + H2O → pmet_r_3285  (lipid particle)
   Genes: LDH1 or TGL4 or TGL3 or TGL5

600. TAG lipase (1-16:1, 2-18:1, 3-16:1), lipid particle (No1)
   2.2584e-05 prot_P38139 [cytoplasm] + pmet_r_3285 [lipid particle] → H+ [lipid particle] + palmitoleate [lipid particle] + diglyceride (1-16:1, 2-18:1) [lipid particle]
   Genes: LDH1

601. TAG lipase (1-16:1, 2-18:1, 3-16:1), lipid particle (No2)
   2.2584e-05 prot_P36165 [cytoplasm] + pmet_r_3285 [lipid particle] → H+ [lipid particle] + palmitoleate [lipid particle] + diglyceride (1-16:1, 2-18:1) [lipid particle]
   Genes: TGL4

602. TAG lipase (1-16:1, 2-18:1, 3-16:1), lipid particle (No3)
   2.2584e-05 prot_P40308 [cytoplasm] + pmet_r_3285 [lipid particle] → H+ [lipid particle] + palmitoleate [lipid particle] + diglyceride (1-16:1, 2-18:1) [lipid particle]
   Genes: TGL3

603. TAG lipase (1-16:1, 2-18:1, 3-16:1), lipid particle (No4)
   2.2584e-05 prot_Q12043 [cytoplasm] + pmet_r_3285 [lipid particle] → H+ [lipid particle] + palmitoleate [lipid particle] + diglyceride (1-16:1, 2-18:1) [lipid particle]
   Genes: TGL5

604. TAG lipase (1-16:1, 2-18:1, 3-18:0), lipid particle (arm)
   triglyceride (1-16:1, 2-18:1, 3-18:0) + H2O → pmet_r_3286  (lipid particle)
   Genes: LDH1 or TGL4 or TGL3 or TGL5

605. TAG lipase (1-16:1, 2-18:1, 3-18:0), lipid particle (No1)
   2.2584e-05 prot_P38139 [cytoplasm] + pmet_r_3286 [lipid particle] → H+ [lipid particle] + stearate [lipid particle] + diglyceride (1-16:1, 2-18:1) [lipid particle]
   Genes: LDH1

606. TAG lipase (1-16:1, 2-18:1, 3-18:0), lipid particle (No2)
   2.2584e-05 prot_P36165 [cytoplasm] + pmet_r_3286 [lipid particle] → H+ [lipid particle] + stearate [lipid particle] + diglyceride (1-16:1, 2-18:1) [lipid particle]
   Genes: TGL4

607. TAG lipase (1-16:1, 2-18:1, 3-18:0), lipid particle (No3)
   2.2584e-05 prot_P40308 [cytoplasm] + pmet_r_3286 [lipid particle] → H+ [lipid particle] + stearate [lipid particle] + diglyceride (1-16:1, 2-18:1) [lipid particle]
   Genes: TGL3

608. TAG lipase (1-16:1, 2-18:1, 3-18:0), lipid particle (No4)
   2.2584e-05 prot_Q12043 [cytoplasm] + pmet_r_3286 [lipid particle] → H+ [lipid particle] + stearate [lipid particle] + diglyceride (1-16:1, 2-18:1) [lipid particle]
   Genes: TGL5

609. TAG lipase (1-16:1, 2-18:1, 3-18:1), lipid particle (arm)
   triglyceride (1-16:1, 2-18:1, 3-18:1) + H2O → pmet_r_3287  (lipid particle)
   Genes: LDH1 or TGL4 or TGL3 or TGL5

610. TAG lipase (1-16:1, 2-18:1, 3-18:1), lipid particle (No1)
   2.2584e-05 prot_P38139 [cytoplasm] + pmet_r_3287 [lipid particle] → H+ [lipid particle] + oleate [lipid particle] + diglyceride (1-16:1, 2-18:1) [lipid particle]
   Genes: LDH1

611. TAG lipase (1-16:1, 2-18:1, 3-18:1), lipid particle (No2)
   2.2584e-05 prot_P36165 [cytoplasm] + pmet_r_3287 [lipid particle] → H+ [lipid particle] + oleate [lipid particle] + diglyceride (1-16:1, 2-18:1) [lipid particle]
   Genes: TGL4

612. TAG lipase (1-16:1, 2-18:1, 3-18:1), lipid particle (No3)
   2.2584e-05 prot_P40308 [cytoplasm] + pmet_r_3287 [lipid particle] → H+ [lipid particle] + oleate [lipid particle] + diglyceride (1-16:1, 2-18:1) [lipid particle]
   Genes: TGL3

613. TAG lipase (1-16:1, 2-18:1, 3-18:1), lipid particle (No4)
   2.2584e-05 prot_Q12043 [cytoplasm] + pmet_r_3287 [lipid particle] → H+ [lipid particle] + oleate [lipid particle] + diglyceride (1-16:1, 2-18:1) [lipid particle]
   Genes: TGL5

614. TAG lipase (1-18:0, 2-18:1, 3-16:0), lipid particle (arm)
   triglyceride (1-18:0, 2-18:1, 3-16:0) + H2O → pmet_r_3288  (lipid particle)
   Genes: LDH1 or TGL4 or TGL3 or TGL5

615. TAG lipase (1-18:0, 2-18:1, 3-16:0), lipid particle (No1)
   2.2584e-05 prot_P38139 [cytoplasm] + pmet_r_3288 [lipid particle] → H+ [lipid particle] + palmitate [lipid particle] + diglyceride (1-18:0, 2-18:1) [lipid particle]
   Genes: LDH1

616. TAG lipase (1-18:0, 2-18:1, 3-16:0), lipid particle (No2)
   2.2584e-05 prot_P36165 [cytoplasm] + pmet_r_3288 [lipid particle] → H+ [lipid particle] + palmitate [lipid particle] + diglyceride (1-18:0, 2-18:1) [lipid particle]
   Genes: TGL4

617. TAG lipase (1-18:0, 2-18:1, 3-16:0), lipid particle (No3)
   2.2584e-05 prot_P40308 [cytoplasm] + pmet_r_3288 [lipid particle] → H+ [lipid particle] + palmitate [lipid particle] + diglyceride (1-18:0, 2-18:1) [lipid particle]
   Genes: TGL3

618. TAG lipase (1-18:0, 2-18:1, 3-16:0), lipid particle (No4)
   2.2584e-05 prot_Q12043 [cytoplasm] + pmet_r_3288 [lipid particle] → H+ [lipid particle] + palmitate [lipid particle] + diglyceride (1-18:0, 2-18:1) [lipid particle]
   Genes: TGL5

619. TAG lipase (1-18:0, 2-18:1, 3-16:1), lipid particle (arm)
   triglyceride (1-18:0, 2-18:1, 3-16:1) + H2O → pmet_r_3289  (lipid particle)
   Genes: LDH1 or TGL4 or TGL3 or TGL5

620. TAG lipase (1-18:0, 2-18:1, 3-16:1), lipid particle (No1)
   2.2584e-05 prot_P38139 [cytoplasm] + pmet_r_3289 [lipid particle] → H+ [lipid particle] + palmitoleate [lipid particle] + diglyceride (1-18:0, 2-18:1) [lipid particle]
   Genes: LDH1

621. TAG lipase (1-18:0, 2-18:1, 3-16:1), lipid particle (No2)
   2.2584e-05 prot_P36165 [cytoplasm] + pmet_r_3289 [lipid particle] → H+ [lipid particle] + palmitoleate [lipid particle] + diglyceride (1-18:0, 2-18:1) [lipid particle]
   Genes: TGL4

622. TAG lipase (1-18:0, 2-18:1, 3-16:1), lipid particle (No3)
   2.2584e-05 prot_P40308 [cytoplasm] + pmet_r_3289 [lipid particle] → H+ [lipid particle] + palmitoleate [lipid particle] + diglyceride (1-18:0, 2-18:1) [lipid particle]
   Genes: TGL3

623. TAG lipase (1-18:0, 2-18:1, 3-16:1), lipid particle (No4)
   2.2584e-05 prot_Q12043 [cytoplasm] + pmet_r_3289 [lipid particle] → H+ [lipid particle] + palmitoleate [lipid particle] + diglyceride (1-18:0, 2-18:1) [lipid particle]
   Genes: TGL5

624. TAG lipase (1-18:0, 2-18:1, 3-18:0), lipid particle (arm)
   triglyceride (1-18:0, 2-18:1, 3-18:0) + H2O → pmet_r_3290  (lipid particle)
   Genes: LDH1 or TGL4 or TGL3 or TGL5

625. TAG lipase (1-18:0, 2-18:1, 3-18:0), lipid particle (No1)
   2.2584e-05 prot_P38139 [cytoplasm] + pmet_r_3290 [lipid particle] → H+ [lipid particle] + stearate [lipid particle] + diglyceride (1-18:0, 2-18:1) [lipid particle]
   Genes: LDH1

626. TAG lipase (1-18:0, 2-18:1, 3-18:0), lipid particle (No2)
   2.2584e-05 prot_P36165 [cytoplasm] + pmet_r_3290 [lipid particle] → H+ [lipid particle] + stearate [lipid particle] + diglyceride (1-18:0, 2-18:1) [lipid particle]
   Genes: TGL4

627. TAG lipase (1-18:0, 2-18:1, 3-18:0), lipid particle (No3)
   2.2584e-05 prot_P40308 [cytoplasm] + pmet_r_3290 [lipid particle] → H+ [lipid particle] + stearate [lipid particle] + diglyceride (1-18:0, 2-18:1) [lipid particle]
   Genes: TGL3

628. TAG lipase (1-18:0, 2-18:1, 3-18:0), lipid particle (No4)
   2.2584e-05 prot_Q12043 [cytoplasm] + pmet_r_3290 [lipid particle] → H+ [lipid particle] + stearate [lipid particle] + diglyceride (1-18:0, 2-18:1) [lipid particle]
   Genes: TGL5

629. TAG lipase (1-18:0, 2-18:1, 3-18:1), lipid particle (arm)
   triglyceride (1-18:0, 2-18:1, 3-18:1) + H2O → pmet_r_3291  (lipid particle)
   Genes: LDH1 or TGL4 or TGL3 or TGL5

630. TAG lipase (1-18:0, 2-18:1, 3-18:1), lipid particle (No1)
   2.2584e-05 prot_P38139 [cytoplasm] + pmet_r_3291 [lipid particle] → H+ [lipid particle] + oleate [lipid particle] + diglyceride (1-18:0, 2-18:1) [lipid particle]
   Genes: LDH1

631. TAG lipase (1-18:0, 2-18:1, 3-18:1), lipid particle (No2)
   2.2584e-05 prot_P36165 [cytoplasm] + pmet_r_3291 [lipid particle] → H+ [lipid particle] + oleate [lipid particle] + diglyceride (1-18:0, 2-18:1) [lipid particle]
   Genes: TGL4

632. TAG lipase (1-18:0, 2-18:1, 3-18:1), lipid particle (No3)
   2.2584e-05 prot_P40308 [cytoplasm] + pmet_r_3291 [lipid particle] → H+ [lipid particle] + oleate [lipid particle] + diglyceride (1-18:0, 2-18:1) [lipid particle]
   Genes: TGL3

633. TAG lipase (1-18:0, 2-18:1, 3-18:1), lipid particle (No4)
   2.2584e-05 prot_Q12043 [cytoplasm] + pmet_r_3291 [lipid particle] → H+ [lipid particle] + oleate [lipid particle] + diglyceride (1-18:0, 2-18:1) [lipid particle]
   Genes: TGL5

634. TAG lipase (1-18:1, 2-18:1, 3-16:0), lipid particle (arm)
   triglyceride (1-18:1, 2-18:1, 3-16:0) + H2O → pmet_r_3292  (lipid particle)
   Genes: LDH1 or TGL4 or TGL3 or TGL5

635. TAG lipase (1-18:1, 2-18:1, 3-16:0), lipid particle (No1)
   2.2584e-05 prot_P38139 [cytoplasm] + pmet_r_3292 [lipid particle] → H+ [lipid particle] + palmitate [lipid particle] + diglyceride (1-18:1, 2-18:1) [lipid particle]
   Genes: LDH1

636. TAG lipase (1-18:1, 2-18:1, 3-16:0), lipid particle (No2)
   2.2584e-05 prot_P36165 [cytoplasm] + pmet_r_3292 [lipid particle] → H+ [lipid particle] + palmitate [lipid particle] + diglyceride (1-18:1, 2-18:1) [lipid particle]
   Genes: TGL4

637. TAG lipase (1-18:1, 2-18:1, 3-16:0), lipid particle (No3)
   2.2584e-05 prot_P40308 [cytoplasm] + pmet_r_3292 [lipid particle] → H+ [lipid particle] + palmitate [lipid particle] + diglyceride (1-18:1, 2-18:1) [lipid particle]
   Genes: TGL3

638. TAG lipase (1-18:1, 2-18:1, 3-16:0), lipid particle (No4)
   2.2584e-05 prot_Q12043 [cytoplasm] + pmet_r_3292 [lipid particle] → H+ [lipid particle] + palmitate [lipid particle] + diglyceride (1-18:1, 2-18:1) [lipid particle]
   Genes: TGL5

639. TAG lipase (1-18:1, 2-18:1, 3-16:1), lipid particle (arm)
   triglyceride (1-18:1, 2-18:1, 3-16:1) + H2O → pmet_r_3293  (lipid particle)
   Genes: LDH1 or TGL4 or TGL3 or TGL5

640. TAG lipase (1-18:1, 2-18:1, 3-16:1), lipid particle (No1)
   2.2584e-05 prot_P38139 [cytoplasm] + pmet_r_3293 [lipid particle] → H+ [lipid particle] + palmitoleate [lipid particle] + diglyceride (1-18:1, 2-18:1) [lipid particle]
   Genes: LDH1

641. TAG lipase (1-18:1, 2-18:1, 3-16:1), lipid particle (No2)
   2.2584e-05 prot_P36165 [cytoplasm] + pmet_r_3293 [lipid particle] → H+ [lipid particle] + palmitoleate [lipid particle] + diglyceride (1-18:1, 2-18:1) [lipid particle]
   Genes: TGL4

642. TAG lipase (1-18:1, 2-18:1, 3-16:1), lipid particle (No3)
   2.2584e-05 prot_P40308 [cytoplasm] + pmet_r_3293 [lipid particle] → H+ [lipid particle] + palmitoleate [lipid particle] + diglyceride (1-18:1, 2-18:1) [lipid particle]
   Genes: TGL3

643. TAG lipase (1-18:1, 2-18:1, 3-16:1), lipid particle (No4)
   2.2584e-05 prot_Q12043 [cytoplasm] + pmet_r_3293 [lipid particle] → H+ [lipid particle] + palmitoleate [lipid particle] + diglyceride (1-18:1, 2-18:1) [lipid particle]
   Genes: TGL5

644. TAG lipase (1-18:1, 2-18:1, 3-18:0), lipid particle (arm)
   triglyceride (1-18:1, 2-18:1, 3-18:0) + H2O → pmet_r_3294  (lipid particle)
   Genes: LDH1 or TGL4 or TGL3 or TGL5

645. TAG lipase (1-18:1, 2-18:1, 3-18:0), lipid particle (No1)
   2.2584e-05 prot_P38139 [cytoplasm] + pmet_r_3294 [lipid particle] → H+ [lipid particle] + stearate [lipid particle] + diglyceride (1-18:1, 2-18:1) [lipid particle]
   Genes: LDH1

646. TAG lipase (1-18:1, 2-18:1, 3-18:0), lipid particle (No2)
   2.2584e-05 prot_P36165 [cytoplasm] + pmet_r_3294 [lipid particle] → H+ [lipid particle] + stearate [lipid particle] + diglyceride (1-18:1, 2-18:1) [lipid particle]
   Genes: TGL4

647. TAG lipase (1-18:1, 2-18:1, 3-18:0), lipid particle (No3)
   2.2584e-05 prot_P40308 [cytoplasm] + pmet_r_3294 [lipid particle] → H+ [lipid particle] + stearate [lipid particle] + diglyceride (1-18:1, 2-18:1) [lipid particle]
   Genes: TGL3

648. TAG lipase (1-18:1, 2-18:1, 3-18:0), lipid particle (No4)
   2.2584e-05 prot_Q12043 [cytoplasm] + pmet_r_3294 [lipid particle] → H+ [lipid particle] + stearate [lipid particle] + diglyceride (1-18:1, 2-18:1) [lipid particle]
   Genes: TGL5

649. TAG lipase (1-18:1, 2-18:1, 3-18:1), lipid particle (arm)
   triglyceride (1-18:1, 2-18:1, 3-18:1) + H2O → pmet_r_3295  (lipid particle)
   Genes: LDH1 or TGL4 or TGL3 or TGL5

650. TAG lipase (1-18:1, 2-18:1, 3-18:1), lipid particle (No1)
   2.2584e-05 prot_P38139 [cytoplasm] + pmet_r_3295 [lipid particle] → H+ [lipid particle] + oleate [lipid particle] + diglyceride (1-18:1, 2-18:1) [lipid particle]
   Genes: LDH1

651. TAG lipase (1-18:1, 2-18:1, 3-18:1), lipid particle (No2)
   2.2584e-05 prot_P36165 [cytoplasm] + pmet_r_3295 [lipid particle] → H+ [lipid particle] + oleate [lipid particle] + diglyceride (1-18:1, 2-18:1) [lipid particle]
   Genes: TGL4

652. TAG lipase (1-18:1, 2-18:1, 3-18:1), lipid particle (No3)
   2.2584e-05 prot_P40308 [cytoplasm] + pmet_r_3295 [lipid particle] → H+ [lipid particle] + oleate [lipid particle] + diglyceride (1-18:1, 2-18:1) [lipid particle]
   Genes: TGL3

653. TAG lipase (1-18:1, 2-18:1, 3-18:1), lipid particle (No4)
   2.2584e-05 prot_Q12043 [cytoplasm] + pmet_r_3295 [lipid particle] → H+ [lipid particle] + oleate [lipid particle] + diglyceride (1-18:1, 2-18:1) [lipid particle]
   Genes: TGL5

654. PC phospholipase A2 (1-16:0, 2-16:1), lipid particle (arm)
   H2O + phosphatidylcholine (1-16:0, 2-16:1) → pmet_r_3316  (lipid particle)
   Genes: TGL4 or TGL5

655. PC phospholipase A2 (1-16:0, 2-16:1), lipid particle (No1)
   2.2584e-05 prot_P36165 [cytoplasm] + pmet_r_3316 [lipid particle] → H+ [lipid particle] + palmitoleate [lipid particle] + 1-acylglycerophosphocholine (16:0) [lipid particle]
   Genes: TGL4

656. PC phospholipase A2 (1-16:0, 2-16:1), lipid particle (No2)
   2.2584e-05 prot_Q12043 [cytoplasm] + pmet_r_3316 [lipid particle] → H+ [lipid particle] + palmitoleate [lipid particle] + 1-acylglycerophosphocholine (16:0) [lipid particle]
   Genes: TGL5

657. PC phospholipase A2 (1-16:1, 2-16:1), lipid particle (arm)
   H2O + phosphatidylcholine (1-16:1, 2-16:1) → pmet_r_3317  (lipid particle)
   Genes: TGL4 or TGL5

658. PC phospholipase A2 (1-16:1, 2-16:1), lipid particle (No1)
   2.2584e-05 prot_P36165 [cytoplasm] + pmet_r_3317 [lipid particle] → H+ [lipid particle] + palmitoleate [lipid particle] + 1-acylglycerophosphocholine (16:1) [lipid particle]
   Genes: TGL4

659. PC phospholipase A2 (1-16:1, 2-16:1), lipid particle (No2)
   2.2584e-05 prot_Q12043 [cytoplasm] + pmet_r_3317 [lipid particle] → H+ [lipid particle] + palmitoleate [lipid particle] + 1-acylglycerophosphocholine (16:1) [lipid particle]
   Genes: TGL5

660. PC phospholipase A2 (1-18:0, 2-16:1), lipid particle (arm)
   H2O + phosphatidylcholine (1-18:0, 2-16:1) → pmet_r_3318  (lipid particle)
   Genes: TGL4 or TGL5

661. PC phospholipase A2 (1-18:0, 2-16:1), lipid particle (No1)
   2.2584e-05 prot_P36165 [cytoplasm] + pmet_r_3318 [lipid particle] → H+ [lipid particle] + palmitoleate [lipid particle] + 1-acylglycerophosphocholine (18:0) [lipid particle]
   Genes: TGL4

662. PC phospholipase A2 (1-18:0, 2-16:1), lipid particle (No2)
   2.2584e-05 prot_Q12043 [cytoplasm] + pmet_r_3318 [lipid particle] → H+ [lipid particle] + palmitoleate [lipid particle] + 1-acylglycerophosphocholine (18:0) [lipid particle]
   Genes: TGL5

663. PC phospholipase A2 (1-18:1, 2-16:1), lipid particle (arm)
   H2O + phosphatidylcholine (1-18:1, 2-16:1) → pmet_r_3319  (lipid particle)
   Genes: TGL4 or TGL5

664. PC phospholipase A2 (1-18:1, 2-16:1), lipid particle (No1)
   2.2584e-05 prot_P36165 [cytoplasm] + pmet_r_3319 [lipid particle] → H+ [lipid particle] + palmitoleate [lipid particle] + 1-acylglycerophosphocholine (18:1) [lipid particle]
   Genes: TGL4

665. PC phospholipase A2 (1-18:1, 2-16:1), lipid particle (No2)
   2.2584e-05 prot_Q12043 [cytoplasm] + pmet_r_3319 [lipid particle] → H+ [lipid particle] + palmitoleate [lipid particle] + 1-acylglycerophosphocholine (18:1) [lipid particle]
   Genes: TGL5

666. PC phospholipase A2 (1-16:0, 2-18:1), lipid particle (arm)
   H2O + phosphatidylcholine (1-16:0, 2-18:1) → pmet_r_3320  (lipid particle)
   Genes: TGL4 or TGL5

667. PC phospholipase A2 (1-16:0, 2-18:1), lipid particle (No1)
   2.2584e-05 prot_P36165 [cytoplasm] + pmet_r_3320 [lipid particle] → H+ [lipid particle] + oleate [lipid particle] + 1-acylglycerophosphocholine (16:0) [lipid particle]
   Genes: TGL4

668. PC phospholipase A2 (1-16:0, 2-18:1), lipid particle (No2)
   2.2584e-05 prot_Q12043 [cytoplasm] + pmet_r_3320 [lipid particle] → H+ [lipid particle] + oleate [lipid particle] + 1-acylglycerophosphocholine (16:0) [lipid particle]
   Genes: TGL5

669. PC phospholipase A2 (1-16:1, 2-18:1), lipid particle (arm)
   H2O + phosphatidylcholine (1-16:1, 2-18:1) → pmet_r_3321  (lipid particle)
   Genes: TGL4 or TGL5

670. PC phospholipase A2 (1-16:1, 2-18:1), lipid particle (No1)
   2.2584e-05 prot_P36165 [cytoplasm] + pmet_r_3321 [lipid particle] → H+ [lipid particle] + oleate [lipid particle] + 1-acylglycerophosphocholine (16:1) [lipid particle]
   Genes: TGL4

671. PC phospholipase A2 (1-16:1, 2-18:1), lipid particle (No2)
   2.2584e-05 prot_Q12043 [cytoplasm] + pmet_r_3321 [lipid particle] → H+ [lipid particle] + oleate [lipid particle] + 1-acylglycerophosphocholine (16:1) [lipid particle]
   Genes: TGL5

672. PC phospholipase A2 (1-18:0, 2-18:1), lipid particle (arm)
   H2O + phosphatidylcholine (1-18:0, 2-18:1) → pmet_r_3322  (lipid particle)
   Genes: TGL4 or TGL5

673. PC phospholipase A2 (1-18:0, 2-18:1), lipid particle (No1)
   2.2584e-05 prot_P36165 [cytoplasm] + pmet_r_3322 [lipid particle] → H+ [lipid particle] + oleate [lipid particle] + 1-acylglycerophosphocholine (18:0) [lipid particle]
   Genes: TGL4

674. PC phospholipase A2 (1-18:0, 2-18:1), lipid particle (No2)
   2.2584e-05 prot_Q12043 [cytoplasm] + pmet_r_3322 [lipid particle] → H+ [lipid particle] + oleate [lipid particle] + 1-acylglycerophosphocholine (18:0) [lipid particle]
   Genes: TGL5

675. PC phospholipase A2 (1-18:1, 2-18:1), lipid particle (arm)
   H2O + phosphatidylcholine (1-18:1, 2-18:1) → pmet_r_3323  (lipid particle)
   Genes: TGL4 or TGL5

676. PC phospholipase A2 (1-18:1, 2-18:1), lipid particle (No1)
   2.2584e-05 prot_P36165 [cytoplasm] + pmet_r_3323 [lipid particle] → H+ [lipid particle] + oleate [lipid particle] + 1-acylglycerophosphocholine (18:1) [lipid particle]
   Genes: TGL4

677. PC phospholipase A2 (1-18:1, 2-18:1), lipid particle (No2)
   2.2584e-05 prot_Q12043 [cytoplasm] + pmet_r_3323 [lipid particle] → H+ [lipid particle] + oleate [lipid particle] + 1-acylglycerophosphocholine (18:1) [lipid particle]
   Genes: TGL5

678. PE phospholipase A2 (1-16:0, 2-16:1), lipid particle (arm)
   H2O + phosphatidylethanolamine (1-16:0, 2-16:1) → pmet_r_3324  (lipid particle)
   Genes: TGL4 or TGL5

679. PE phospholipase A2 (1-16:0, 2-16:1), lipid particle (No1)
   2.2584e-05 prot_P36165 [cytoplasm] + pmet_r_3324 [lipid particle] → H+ [lipid particle] + palmitoleate [lipid particle] + 1-acylglycerophosphoethanolamine (16:0) [lipid particle]
   Genes: TGL4

Subsystem: Glycerophospholipid metabolism